cell > motility > eukaryotes > axonemal dyneins > outer arm
Chlamydomonas reinhardtii, MapMan bin assignment (MapMan 3, JGI v5.5)

Identifier: 31.6.1.4.1
Parent bin: cell > motility > eukaryotes > axonemal dyneins

Genes assigned to this bin (10):
- CHLRE_01g029150v5 (uncharacterized protein)
- CHLRE_02g092850v5 (uncharacterized protein)
- CHLRE_06g287176v5 (uncharacterized protein)
- CHLRE_07g342850v5 (uncharacterized protein)
- CHLRE_10g428850v5 (uncharacterized protein)
- CHLRE_12g527750v5 (uncharacterized protein)
- CHLRE_12g528850v5 (uncharacterized protein)
- CHLRE_14g617550v5 (uncharacterized protein)
- CHLRE_16g666150v5 (uncharacterized protein)
- CHLRE_17g714250v5 (uncharacterized protein)
